Organism: Conexivisphaera calida NAS-02, genome GCF_013340765.1 (Nitrososphaerota); 3 of 11 orthologous groups of one pathway present.

- SsnA, Cytosine deaminase (COG0402; EC 3.5.4.1): NAS2_RS01085 (WP_174447939.1, 444 aa), NAS2_RS02030 (WP_174448095.1, 371 aa), NAS2_RS02355 (WP_174448151.1, 395 aa), NAS2_RS08285 (WP_232085590.1, 373 aa)
  cytosine + H2O + H(+) = uracil + NH4(+)
- NrdA, Ribonucleotide reductase alpha subunit (COG0209; EC 1.17.4.1): NAS2_RS07350 (WP_174449042.1, 873 aa)
  a 2'-deoxyribonucleoside 5'-diphosphate + [thioredoxin]-disulfide + H2O = a ribonucleoside 5'-diphosphate + [thioredoxin]-dithiol
- Udp, Uridine phosphorylase (COG2820; EC 2.4.2.3): NAS2_RS05900 (WP_174448791.1, 239 aa)
  uridine + phosphate = alpha-D-ribose 1-phosphate + uracil
Not found in this genome: Cdd (COG0295), Upp (COG0035), PyrR (COG2065), Udk (COG0572), DeoA (COG0213), NrdB (COG0208), Tdk (COG1435), URH1 (COG1957)

Pathway or system: Pyrimidine salvage.
